Flagellar assembly - Microbacterium neungamense
KEGG pathway mnf02040
Organism: Microbacterium neungamense (Prokaryotes > Bacteria > Actinomycetota > Microbacterium)
Projected from a reference pathway through KEGG orthologs, so not all of it need apply to this organism.
Class: Cellular Processes > Cell motility

Genes
JSY13_10130: transporter substrate-binding domain-containing protein [K02424]
JSY13_06120: RNA polymerase sigma factor [K03086]
